Peptidoglycan biosynthesis in unclassified Ruminococcaceae (metagenomic species pangenome msp_0571)
Subsystem of Gut microbiome atlas model msp_0571, a genome-scale metabolic model of unclassified Ruminococcaceae (metagenomic species pangenome msp_0571). It holds 9 reactions.
The model file names no subsystems; reactions are grouped by the subsystem or pathway that their identifiers have in BiGG, VMH, KEGG or MetaCyc, so a group may be only a fragment of its pathway.

1. UDP-N-acetylmuramoyl-L-alanyl-D-glutamyl-L-lysine:alanyl-D-alanine, EC 6.3.2.10
   ATP + Ala-Ala + UDP-N-acetylmuramoyl-L-alanyl-D-glutamyl-L-lysine -> ADP + Phosphate + H+ + UDP-N-acetylmuramoyl-L-alanyl-D-glutamyl-L-lysyl-D-alanyl-D-alanine  (cytosol)

2. UDP-N-acetylmuramoyl-L-alanyl-D-glutamyl-L-lysine:alanyl-D-alanine, EC 6.3.2.10
   ATP + Ala-Ala + UDP-N-acetylmuramoyl-L-alanyl-gamma-D-glutamyl-L-lysine -> ADP + Phosphate + H+ + UDPMurAc(oyl-L-Ala-D-gamma-Glu-L-Lys-D-Ala-D-Ala)  (cytosol)

3. UDPMurAc(oyl-L-Ala-D-gamma-Glu-L-Lys-D-Ala-D-Ala):undecaprenyl-, EC 2.7.8.13
   Undecaprenylphosphate + UDPMurAc(oyl-L-Ala-D-gamma-Glu-L-Lys-D-Ala-D-Ala) <-> UMP + MurAc(oyl-L-Ala-D-gamma-Glu-L-Lys-D-Ala-D-Ala)-diphospho- undecaprenol  (cytosol)

4. UDPMurAc(oyl-L-Ala-D-gamma-Glu-L-Lys-D-Ala-D-Ala):undecaprenyl-, EC 2.7.8.13
   Undecaprenylphosphate + UDP-N-acetylmuramoyl-L-alanyl-D-glutamyl-6-carboxy-L-lysyl-D-alanyl- D-alanine <-> UMP + Undecaprenyl-diphospho-N-acetylmuramoyl-L-alanyl-D-glutamyl-meso-2-6-diaminopimeloyl-D-alanyl-D-alanine  (cytosol)

5. UDP-N-acetylglucosamine-N-acetylmuramyl-(pentapeptide)pyrophosphoryl-undecaprenol N-acetylglucosamine transferase, EC 2.4.1.227
   UDP-N-acetylglucosamine + Undecaprenyl-diphospho-N-acetylmuramoyl-L-alanyl-D-glutamyl-meso-2-6-diaminopimeloyl-D-alanyl-D-alanine <-> UDP + Undecaprenyl-diphospho-N-acetylmuramoyl--N-acetylglucosamine-L-ala-D-glu-meso-2-6-diaminopimeloyl-D-ala-D-ala  (cytosol)

6. UDP-N-acetylglucosamine-N-acetylmuramyl-(pentapeptide)pyrophosphoryl-undecaprenol N-acetylglucosamine transferase, EC 2.4.1.227
   UDP-N-acetylglucosamine + MurAc(oyl-L-Ala-D-gamma-Glu-L-Lys-D-Ala-D-Ala)-diphospho- undecaprenol <-> UDP + Undecaprenyl-diphospho-N-acetylmuramoyl-(N-acetylglucosamine)-L-alanyl-gamma-D-glutamyl-L-lysyl-D-alanyl-D-alanine  (cytosol)

7. Undecaprenyl-diphospho-N-acetylmuramoyl-(N-acetylglucosamine)-, EC 6.3.1.2
   ATP + NH3 + Undecaprenyl-diphospho-N-acetylmuramoyl-(N-acetylglucosamine)-L-alanyl-gamma-D-glutamyl-L-lysyl-D-alanyl-D-alanine -> ADP + Phosphate + H+ + Undecaprenyl-diphospho-N-acetylmuramoyl-(N-acetylglucosamine)-L-alanyl-D-isoglutaminyl-L-lysyl-D-alanyl-D-alanine  (cytosol)

8. ATP:undecaprenol phosphotransferase, EC 2.7.1.66
   ATP + Undecaprenol -> ADP + Undecaprenylphosphate  (cytosol)

9. Undecaprenyl-diphosphate phosphohydrolase, EC 3.6.1.27
   H2O + Bactoprenyl diphosphate -> Phosphate + H+ + Undecaprenylphosphate  (cytosol)